Cationic antimicrobial peptide (CAMP) resistance - Paucilactobacillus oligofermentans
KEGG pathway lol01503
Organism: Paucilactobacillus oligofermentans (Prokaryotes > Bacteria > Bacilli > Paucilactobacillus)
The steps and any description are KEGG's general ones. This genome's genes are matched to them by orthology.
Class: Human Diseases > Drug resistance: antimicrobial

Cationic antimicrobial peptides (CAMPs) play an important role in host defense against microbial infection and are key components of the innate immune response. These are found among all classes of life ranging from prokaryotes to humans. In addition to the natural peptides, thousands of synthetic variants have been produced. CAMPs weaken the integrity of the bacterial inner and outer membranes and subsequently kill bacterial cells. On the other hand, bacteria have developed a number of mechanisms against CAMPs. These resistance mechanisms include decreased affinity to CAMPs by substitution of anionic cell surface constituents with cationic molecules; biosynthesis and crosslinking of cell envelope components; external trapping mechanisms that bind or neutralize the CAMPs by direct secretion of proteins, or the release of CAMPs binding molecules from the host cell surface; membrane efflux pumps; and production of peptidases.

Interactions and regulation (reference wiring, genes placed by orthology):
- dltD binds dltB.
- LACOL_0701 [dltC] binds D-Alanine.

Genes:
- lytH (LACOL_0990): Cell wall amidase LytH [K01448; EC 3.5.1.28]
- htrA (LACOL_0025): Serine protease Do-like HtrA [K04771; EC 3.4.21.107]
- LACOL_0699: D-alanine--poly(phosphoribitol) ligase subunit 1 [K03367; EC 6.1.1.13]
- dltB (LACOL_0700): D-alanyl transfer protein DltB [K03739]
- LACOL_0701: D-alanine--poly(phosphoribitol) ligase subunit 2 [K14188; EC 6.1.1.13]
- dltD (LACOL_0702): Poly(glycerophosphate chain) D-alanine transfer protein DltD [K03740]
